Organism: Candidatus Melainabacteria bacterium, genome GCA_016699165.1 (Other_Bacteria); 6 of 12 orthologous groups of one pathway present.

- MenH, 2-succinyl-6-hydroxy-2,4-cyclohexadiene-1-carboxylate synthase (COG0596; EC 4.2.99.20): IPG59_01395 (QQR58172.1, 279 aa), IPG59_04970 (QQR58850.1, 270 aa), IPG59_06370 (QQR59111.1, 295 aa), IPG59_06785 (QQR59192.1, 278 aa), IPG59_16550 (QQR56599.1, 245 aa), IPG59_18385 (QQR56937.1, 861 aa), IPG59_19425 (QQR57131.1, 296 aa)
- MenE/FadK, O-succinylbenzoic acid-CoA ligase (COG0318; EC 6.2.1.26): IPG59_03055 (QQR58491.1, 527 aa), IPG59_04435 (QQR58754.1, 239 aa)
- FadM, 1,4-dihydroxy-2-naphthoyl-CoA hydrolase (COG0824; EC 3.1.2.28): IPG59_03410 (QQR58558.1, 138 aa), IPG59_07440 (QQR59314.1, 158 aa), IPG59_19550 (QQR57155.1, 75 aa)
- MqnA, Chorismate dehydratase (COG1427; EC 4.2.1.151): IPG59_05025 (QQR58861.1, 276 aa)
- Add, 6-amino-6-deoxyfutalosine deaminase (COG1816; EC 3.5.4.40): IPG59_11865 (QQR55711.1, 361 aa), IPG59_18095 (QQR56887.1, 329 aa)
- MqnD, 1,4-dihydroxy-6-naphtoate synthase (COG2107; EC 4.1.-.-): IPG59_00080 (QQR57926.1, 288 aa)
Not found in this genome: MenF (COG1169), MenD (COG1165), MenC (COG1441), MenB (COG0447), MenA (COG1575), MtnN (COG0775)

Pathway or system: Menaquinone biosynthesis.
